698961.3 (emmamglass/Gardnerella_Pangenome): Valine, leucine and isoleucine biosynthesis
Organism: Gardnerella bretellae
4 reactions and 3 genes.
The model file names no subsystems; reactions are grouped by the subsystem or pathway that their identifiers have in BiGG, VMH, KEGG or MetaCyc, so a group may be only a fragment of its pathway.
The model names genes by KEGG entries, such as gva:HMPREF0424_1311. These are probably homologs, not this organism's own genes.

1. Valine--Pyruvate Aminotransferase (rxn29946_c), EC 2.6.1.66
   L-Valine + Pyruvate <-> 3-Methyl-2-oxobutanoate + L-Alanine  (cytosol)
   Genes: gva:HMPREF0424_1311 or gva:HMPREF0424_0819

2. Acetolactate Synthase (rxn27667_c), EC 2.2.1.6
   Pyruvate + H+ + 2-Oxobutyrate <-> CO2 + 2-Aceto-2-hydroxybutanoate  (cytosol)
   Genes: gva:HMPREF0424_1043

3. (S)-2-acetolactate pyruvate-lyase (carboxylating) (rxn30334_c), EC 2.2.1.6, 4.1.3.18
   2 Pyruvate + H+ -> CO2 + (2S)-2-hydroxy-2-methyl-3-oxobutanoate  (cytosol)
   Genes: gva:HMPREF0424_1043

4. (S)-2-Acetolactate methylmutase (rxn32500_c), EC 1.1.1.86, 5.4.99.3
   (2S)-2-hydroxy-2-methyl-3-oxobutanoate <-> 2-Oxo-3-hydroxyisovalerate  (cytosol)

Genes: gva:HMPREF0424_1311, gva:HMPREF0424_0819, gva:HMPREF0424_1043